23S rRNA modification in Caenibius tardaugens NBRC 16725

Genome GCF_003860345.1 (Alphaproteobacteria); 5 of 12 orthologous groups present.

- RlmE, 23S rRNA U2552 (ribose-2'-O)-methylase RlmE/FtsJ (COG0293; EC 2.1.1.166): EGO55_RS11995 (WP_021690141.1, 221 aa)
- RlmH, 23S rRNA pseudoU1915 N3-methylase RlmH (COG1576; EC 2.1.1.177): EGO55_RS08370 (WP_021689878.1, 140 aa)
- RlmK, 23S rRNA G2069 N7-methylase RlmK or C1962 C5-methylase RlmI (COG1092; EC 2.1.1.264): EGO55_RS14970 (WP_021688568.1, 299 aa)
- RlmN, 23S rRNA A2503 and tRNA A37 adenine C2-methylase RlmN (COG0820; EC 2.1.1.192): EGO55_RS01725 (WP_021689260.1, 419 aa)
- RluA, 23S rRNA- or tRNA-specific pseudouridine synthase RluA (COG0564; EC 5.4.99.28;EC 5.4.99.29): EGO55_RS09685 (WP_021689615.1, 225 aa), EGO55_RS12790 (WP_040715692.1, 315 aa), EGO55_RS12925 (WP_021690320.1, 433 aa)
Not found in this genome: RlmF (COG3129), RlmJ (COG2961), RlmL (COG0116), RlmM (COG2933), RlhA (COG0826), MrnC (COG1939), YhaM (COG3481)
